Gluconeogenesis in Fusarium poae

Class: Carbohydrate biosynthesis. Proteins placed by automatic annotation (unreviewed entries).

Member: triose-phosphate isomerase (EC 5.3.1.1). Genes: FPOA_09658 (A0A1B8ABR4)
  D-glyceraldehyde 3-phosphate = dihydroxyacetone phosphate [RHEA:18585]
Member: phosphoenolpyruvate carboxykinase (ATP) (EC 4.1.1.49). Genes: FPOA_04269 (A0A1B8ATL9)
  oxaloacetate + ATP = phosphoenolpyruvate + ADP + CO2 [RHEA:18617]
Member: pyruvate carboxylase (EC 6.4.1.1). Genes: FPOA_10046 (A0A1B8ACW5)
  hydrogencarbonate + pyruvate + ATP = oxaloacetate + ADP + phosphate + H(+) [RHEA:20844]
